Organism: Sorangium cellulosum So ce56. Proteins placed by automatic annotation (unreviewed entries).

Sub-pathway: (S)-dihydroorotate from bicarbonate
Step 1 of 3: carbamoyl-phosphate synthase (glutamine-hydrolyzing) (EC 6.3.5.5); glutaminase (EC 3.5.1.2). Genes: carA2 (sce2400, A9G1Y6)
  hydrogencarbonate + L-glutamine + 2 ATP + H2O = carbamoyl phosphate + L-glutamate + 2 ADP + phosphate + 2 H(+) [RHEA:18633]
  L-glutamine + H2O = L-glutamate + NH4(+) [RHEA:15889]
Step 3 of 3: dihydroorotase (EC 3.5.2.3). Genes: pyrC (sce4269, A9F1Y4)
  (S)-dihydroorotate + H2O = N-carbamoyl-L-aspartate + H(+) [RHEA:24296]

Sub-pathway: orotate from (S)-dihydroorotate (quinone route)
Step 1 of 1: dihydroorotate dehydrogenase (quinone) (EC 1.3.5.2). Genes: pyrD (sce4402, A9F3A8)
  (S)-dihydroorotate + a quinone = orotate + a quinol [RHEA:30187]

Sub-pathway: UMP from orotate
Step 2 of 2: orotidine-5'-phosphate decarboxylase (EC 4.1.1.23). Genes: pyrF (sce3701, A9GVY8)
  orotidine 5'-phosphate + H(+) = UMP + CO2 [RHEA:11596]

Pathway: UMP biosynthesis via de novo pathway (pyrimidine metabolism) in Sorangium cellulosum So ce56.
